Organism: Petunia axillaris
Source: PlantRegMap
Method: promoter scan with the factor's binding motif, no further support

Genes with the motif in their promoter (815):
Peaxi162Scf00626g00614, Peaxi162Scf00073g02024, Peaxi162Scf00356g00079, Peaxi162Scf00139g00823, Peaxi162Scf00058g00138, Peaxi162Scf00251g01217, Peaxi162Scf00242g00009, Peaxi162Scf00774g00011, Peaxi162Scf00165g01210, Peaxi162Scf00603g00011, Peaxi162Scf00225g00143, Peaxi162Scf00139g00094, Peaxi162Scf00408g00225, Peaxi162Scf00042g02521, Peaxi162Scf00062g00033, Peaxi162Scf00382g00013, Peaxi162Scf00059g00317, Peaxi162Scf00263g01424, Peaxi162Scf00017g02122, Peaxi162Scf00062g00128, Peaxi162Scf00360g00011, Peaxi162Scf00088g00214, Peaxi162Scf00463g00017, Peaxi162Scf01087g00126, Peaxi162Scf00069g01727,
Peaxi162Scf00284g01038, Peaxi162Scf00345g00810, Peaxi162Scf00120g00155, Peaxi162Scf00114g00043, Peaxi162Scf00534g00212, Peaxi162Scf00020g01029, Peaxi162Scf00007g00033, Peaxi162Scf00140g01136, Peaxi162Scf00000g04012, Peaxi162Scf00548g00425, Peaxi162Scf00015g00163, Peaxi162Scf01311g00122, Peaxi162Scf00194g00022, Peaxi162Scf00314g00938, Peaxi162Scf00559g00415, Peaxi162Scf00020g02136, Peaxi162Scf01238g00112, Peaxi162Scf00064g00127, Peaxi162Scf00008g00213, Peaxi162Scf00427g00516, Peaxi162Scf00007g01411, Peaxi162Scf00450g00617, Peaxi162Scf00839g00013, Peaxi162Scf00965g00034, Peaxi162Scf00559g00420,
Peaxi162Scf00288g00007, Peaxi162Scf01041g00311, Peaxi162Scf00015g02216, Peaxi162Scf00376g00014, Peaxi162Scf00673g00220, Peaxi162Scf00252g00021, Peaxi162Scf00012g01927, Peaxi162Scf00950g00077, Peaxi162Scf00081g02212, Peaxi162Scf00285g00225, Peaxi162Scf00710g00212, Peaxi162Scf00039g00072, Peaxi162Scf00420g00544, Peaxi162Scf00027g00213, Peaxi162Scf00016g00354, Peaxi162Scf00296g00067, Peaxi162Scf01061g00130, Peaxi162Scf00184g01313, Peaxi162Scf00784g00035, Peaxi162Scf00130g00022, Peaxi162Scf00575g00619, Peaxi162Scf00038g01322, Peaxi162Scf00158g00003, Peaxi162Scf00313g00822, Peaxi162Scf00648g00320,
Peaxi162Scf00751g00414, Peaxi162Scf00016g01135, Peaxi162Scf00306g00611, Peaxi162Scf00016g03456, Peaxi162Scf01556g00006, Peaxi162Scf00167g00017, Peaxi162Scf00827g00218, Peaxi162Scf00072g00064, Peaxi162Scf00102g01064, Peaxi162Scf00684g00320, Peaxi162Scf01286g00120, Peaxi162Scf00038g02329, Peaxi162Scf00825g00003, Peaxi162Scf00310g00821, Peaxi162Scf00080g00202, Peaxi162Scf00309g00093, Peaxi162Scf00003g00394, Peaxi162Scf00783g00227, Peaxi162Scf00017g03131, Peaxi162Scf00057g02229, Peaxi162Scf00827g00036, Peaxi162Scf00038g02343, Peaxi162Scf00732g00258, Peaxi162Scf00408g00234, Peaxi162Scf00016g03121,
Peaxi162Scf00228g00327, Peaxi162Scf01254g00021, Peaxi162Scf00047g00103, Peaxi162Scf00677g00334, Peaxi162Scf00037g00031, Peaxi162Scf00067g00196, Peaxi162Scf00461g00112, Peaxi162Scf00064g01529, Peaxi162Scf00420g00738, Peaxi162Scf00145g02113, Peaxi162Scf00284g00912, Peaxi162Scf01159g00015, Peaxi162Scf00304g00616, Peaxi162Scf00301g00112, Peaxi162Scf00024g00271, Peaxi162Scf00295g00014, Peaxi162Scf00102g01437, Peaxi162Scf00123t00071, Peaxi162Scf00763g00330, Peaxi162Scf00060g00003, Peaxi162Scf00580g00014, Peaxi162Scf01141g00123, Peaxi162Scf00081g01321, Peaxi162Scf00270g00519, Peaxi162Scf00501g00317,
Peaxi162Scf00362g00091, Peaxi162Scf00446g00056, Peaxi162Scf00062g00064, Peaxi162Scf00132g00523, Peaxi162Scf00342t00052, Peaxi162Scf00106g02115, Peaxi162Scf00207g01540, Peaxi162Scf01010g00017, Peaxi162Scf00821g00210, Peaxi162Scf00966g00021, Peaxi162Scf00700g00142, Peaxi162Scf00166g00819, Peaxi162Scf00001g00523, Peaxi162Scf00695g00516, Peaxi162Scf00045g02036, Peaxi162Scf00739g00428, Peaxi162Scf00025g02621, Peaxi162Scf00064g00530, Peaxi162Scf00096g01526, Peaxi162Scf00658g00065, Peaxi162Scf00245g00322, Peaxi162Scf00116g00214, Peaxi162Scf00739g00429, Peaxi162Scf00007g01730, Peaxi162Scf00198g01528,
Peaxi162Scf00833g00535, Peaxi162Scf00386g00222, Peaxi162Scf00190g00910, Peaxi162Scf00064g01719, Peaxi162Scf00128g01411, Peaxi162Scf00085g01319, Peaxi162Scf00225g00623, Peaxi162Scf00254g00126, Peaxi162Scf00518g00011, Peaxi162Scf00131g01111, Peaxi162Scf00271g00039, Peaxi162Scf00047g00336, Peaxi162Scf00928g00126, Peaxi162Scf00001g00530, Peaxi162Scf00047g00186, Peaxi162Scf00154g00123, Peaxi162Scf00054g02115, Peaxi162Scf00961g00115, Peaxi162Scf00715g00051, Peaxi162Scf00332g00111, Peaxi162Scf00494g00412, Peaxi162Scf00498g00523, Peaxi162Scf00129g00525, Peaxi162Scf00680g00121, Peaxi162Scf01311g00015,
Peaxi162Scf00274g00447, Peaxi162Scf00101g00142, Peaxi162Scf00953g00218, Peaxi162Scf00170g00822, Peaxi162Scf00406t00092, Peaxi162Scf00166g00725, Peaxi162Scf00462g00071, Peaxi162Scf00185g01125, Peaxi162Scf00003g03238, Peaxi162Scf00258g00923, Peaxi162Scf00555g00028, Peaxi162Scf00000g04014, Peaxi162Scf00166g00411, Peaxi162Scf00362g00411, Peaxi162Scf00105g01221, Peaxi162Scf00703g00025, Peaxi162Scf00743g00025, Peaxi162Scf00690g00117, Peaxi162Scf00047g00846, Peaxi162Scf00079g02330, Peaxi162Scf00045g02439, Peaxi162Scf00203g00910, Peaxi162Scf00786g00450, Peaxi162Scf01089g00011, Peaxi162Scf00780g00416,
Peaxi162Scf00753g00437, Peaxi162Scf00323g00817, Peaxi162Scf00942g00122, Peaxi162Scf00081g01710, Peaxi162Scf00013g03324, Peaxi162Scf00034g01311, Peaxi162Scf00198g00015, Peaxi162Scf00045g00011, Peaxi162Scf00848g00115, Peaxi162Scf00128g01613, Peaxi162Scf00049t00041, Peaxi162Scf00062g00919, Peaxi162Scf00724g00039, Peaxi162Scf00673g00223, Peaxi162Scf00045g01116, Peaxi162Scf00416g00419, Peaxi162Scf00006g00418, Peaxi162Scf00486g00096, Peaxi162Scf01312g00016, Peaxi162Scf00104g00013, Peaxi162Scf00000g06117, Peaxi162Scf00207g00250, Peaxi162Scf00740g00054, Peaxi162Scf00102g01722, Peaxi162Scf00106g00072,
Peaxi162Scf00690g00052, Peaxi162Scf00901g00213, Peaxi162Scf01206g00012, Peaxi162Scf00015g01031, Peaxi162Scf00316g00411, Peaxi162Scf00072g00024, Peaxi162Scf00444g00617, Peaxi162Scf03648g00013, Peaxi162Scf00540g00422, Peaxi162Scf00420g00844, Peaxi162Scf00316g00049, Peaxi162Scf00072g00025, Peaxi162Scf00126g01020, Peaxi162Scf59595g00002, Peaxi162Scf00420g00566, Peaxi162Scf00540g00011, Peaxi162Scf00232g01129, Peaxi162Scf00016g00338, Peaxi162Scf00026g00288, Peaxi162Scf00128g01610, Peaxi162Scf00355g00914, Peaxi162Scf00546g00328, Peaxi162Scf01227g00031, Peaxi162Scf00258g00116, Peaxi162Scf00071g00088,
Peaxi162Scf00111g01139, Peaxi162Scf01311g00019, Peaxi162Scf00311g01110, Peaxi162Scf00016g01124, Peaxi162Scf00720g00068, Peaxi162Scf00021g01111, Peaxi162Scf00670g00345, Peaxi162Scf00173g00824, Peaxi162Scf01018g00016, Peaxi162Scf00087g00311, Peaxi162Scf00168g01127, Peaxi162Scf00037g01215, Peaxi162Scf01073g00115, Peaxi162Scf00681g00049, Peaxi162Scf00271g00130, Peaxi162Scf00953g00118, Peaxi162Scf00213g01024, Peaxi162Scf00003g00219, Peaxi162Scf00491g00037, Peaxi162Scf00700g00625, Peaxi162Scf00109g00049, Peaxi162Scf00064g01826, Peaxi162Scf00047g01613, Peaxi162Scf00585g00014, Peaxi162Scf00951g00214,
Peaxi162Scf00342g01315, Peaxi162Scf00128g01130, Peaxi162Scf00058g00281, Peaxi162Scf00015g00448, Peaxi162Scf01102g00005, Peaxi162Scf00814g00225, Peaxi162Scf00964g00004, Peaxi162Scf00194g00018, Peaxi162Scf00317g00114, Peaxi162Scf00059g01815, Peaxi162Scf02415g00003, Peaxi162Scf00176g00104, Peaxi162Scf00151g00016, Peaxi162Scf00058g02410, Peaxi162Scf00016g02037, Peaxi162Scf00128g01332, Peaxi162Scf00337g00314, Peaxi162Scf01419g00123, Peaxi162Scf01021g00124, Peaxi162Scf00156g00139, Peaxi162Scf00080g01316, Peaxi162Scf00553g00086, Peaxi162Scf00408g00712, Peaxi162Scf00067g00118, Peaxi162Scf00013g00829,
Peaxi162Scf00213g01612, Peaxi162Scf00451g00928, Peaxi162Scf00050g02113, Peaxi162Scf00404g00019, Peaxi162Scf00299g00111, Peaxi162Scf00001g10028, Peaxi162Scf00165g01519, Peaxi162Scf00029g02619, Peaxi162Scf00026g00228, Peaxi162Scf00305g01116, Peaxi162Scf00016g00337, Peaxi162Scf00427g00512, Peaxi162Scf00904g00132, Peaxi162Scf00271g00614, Peaxi162Scf00938g00115, Peaxi162Scf00265g00210, Peaxi162Scf00401g00082, Peaxi162Scf00030g00012, Peaxi162Scf00017g02214, Peaxi162Scf00165g00015, Peaxi162Scf00048g02226, Peaxi162Scf00450g00816, Peaxi162Scf00235g00732, Peaxi162Scf00006g00375, Peaxi162Scf00452g00832,
Peaxi162Scf00774g00021, Peaxi162Scf00088g00109, Peaxi162Scf01000g00124, Peaxi162Scf00075g00013, Peaxi162Scf00058g00014, Peaxi162Scf00381g00086, Peaxi162Scf00858g00023, Peaxi162Scf00012g00336, Peaxi162Scf00065g00101, Peaxi162Scf00403g00211, Peaxi162Scf00516g00518, Peaxi162Scf00316g00327, Peaxi162Scf68011g00001, Peaxi162Scf00073g10232, Peaxi162Scf00178g00136, Peaxi162Scf00018g02016, Peaxi162Scf01400g00022, Peaxi162Scf00856g00116, Peaxi162Scf00309g00335, Peaxi162Scf00089g00936, Peaxi162Scf00096g00084, Peaxi162Scf69669g00006, Peaxi162Scf00571g00523, Peaxi162Scf00119g00710, Peaxi162Scf00641g00710,
Peaxi162Scf00064g00204, Peaxi162Scf00164g01414, Peaxi162Scf00109g00029, Peaxi162Scf00171g00419, Peaxi162Scf00407t00051, Peaxi162Scf00110g00123, Peaxi162Scf00304g00048, Peaxi162Scf00429g00041, Peaxi162Scf00284g00813, Peaxi162Scf00166g01052, Peaxi162Scf00362g00257, Peaxi162Scf00022g01210, Peaxi162Scf00802g00028, Peaxi162Scf00777g00519, Peaxi162Scf00025g00263, Peaxi162Scf00038g01951, Peaxi162Scf00683g00242, Peaxi162Scf00064g01633, Peaxi162Scf00232g01126, Peaxi162Scf00182g00120, Peaxi162Scf00045g01446, Peaxi162Scf00560g00011, Peaxi162Scf00001g00482, Peaxi162Scf00945g00123, Peaxi162Scf00821g00039,
Peaxi162Scf00631g00021, Peaxi162Scf00259g00414, Peaxi162Scf00399g00922, Peaxi162Scf00008g02027, Peaxi162Scf00209g00130, Peaxi162Scf00753g00119, Peaxi162Scf00832g00317, Peaxi162Scf00007g00318, Peaxi162Scf00332g00543, Peaxi162Scf00213g01514, Peaxi162Scf01006g00026, Peaxi162Scf00836g00036, Peaxi162Scf00263g00036, Peaxi162Scf00180g00216, Peaxi162Scf00991g00012, Peaxi162Scf00476g00039, Peaxi162Scf00102g01354, Peaxi162Scf00347g00088, Peaxi162Scf00454g00523, Peaxi162Scf00983g00007, Peaxi162Scf00170g00710, Peaxi162Scf00218g00417, Peaxi162Scf00010g00512, Peaxi162Scf00006g04217, Peaxi162Scf01160g00016,
Peaxi162Scf00073g01731, Peaxi162Scf01069g00018, Peaxi162Scf00618g00023, Peaxi162Scf00559g00213, Peaxi162Scf00171g00430, Peaxi162Scf00271g00023, Peaxi162Scf00072g00004, Peaxi162Scf00117g00114, Peaxi162Scf00498g00117, Peaxi162Scf00136g00616, Peaxi162Scf00714g00016, Peaxi162Scf00046g00818, Peaxi162Scf00314g00827, Peaxi162Scf00060g00621, Peaxi162Scf00003g05369, Peaxi162Scf00047g02011, Peaxi162Scf00160g01332, Peaxi162Scf00540g00427, Peaxi162Scf00362g00848, Peaxi162Scf00078g00043, Peaxi162Scf00584g00015, Peaxi162Scf00428g01010, Peaxi162Scf00129g00024, Peaxi162Scf00145g02011, Peaxi162Scf00420g00076,
Peaxi162Scf00332g00758, Peaxi162Scf01221g00043, Peaxi162Scf01090g00004, Peaxi162Scf00051g01410, Peaxi162Scf00152g00146, Peaxi162Scf00362g00839, Peaxi162Scf00207g00328, Peaxi162Scf00208g00075, Peaxi162Scf00034g00513, Peaxi162Scf00770g00316, Peaxi162Scf00684g00414, Peaxi162Scf00003g05355, Peaxi162Scf00461g01118, Peaxi162Scf00282g00014, Peaxi162Scf00394g00425, Peaxi162Scf00066g01315, Peaxi162Scf00516g00428, Peaxi162Scf00189g00917, Peaxi162Scf00781g00021, Peaxi162Scf00998g00143, Peaxi162Scf00628g00065, Peaxi162Scf00498g00131, Peaxi162Scf00535g00057, Peaxi162Scf00020g01125, Peaxi162Scf00345g00023,
Peaxi162Scf00012g03214, Peaxi162Scf01311g00120, Peaxi162Scf00115g00111, Peaxi162Scf00440g00218, Peaxi162Scf00003g04127, Peaxi162Scf00658g00634, Peaxi162Scf00536g00312, Peaxi162Scf00020g01929, Peaxi162Scf01060g00008, Peaxi162Scf01058g00161, Peaxi162Scf00062g00072, Peaxi162Scf00760g00122, Peaxi162Scf00420g00552, Peaxi162Scf00648g00013, Peaxi162Scf01053g00210, Peaxi162Scf00911g00042, Peaxi162Scf01370g00019, Peaxi162Scf00394g01014, Peaxi162Scf00045g00226, Peaxi162Scf00016g00087, Peaxi162Scf00112g00919, Peaxi162Scf01178g00115, Peaxi162Scf00069g01838, Peaxi162Scf00146g01123, Peaxi162Scf01060g00145,
Peaxi162Scf00471g00711, Peaxi162Scf00075g01320, Peaxi162Scf00078g00710, Peaxi162Scf00740g00247, Peaxi162Scf00013g03427, Peaxi162Scf00538g00071, Peaxi162Scf00017g03030, Peaxi162Scf00536g00711, Peaxi162Scf00444g00133, Peaxi162Scf00713g00612, Peaxi162Scf00540g00525, Peaxi162Scf00647g00129, Peaxi162Scf00129g01327, Peaxi162Scf01161g00322, Peaxi162Scf01205g00156, Peaxi162Scf00179g00074, Peaxi162Scf00078g01329, Peaxi162Scf00159g00034, Peaxi162Scf00040g10023, Peaxi162Scf00438g00084, Peaxi162Scf00003g00073, Peaxi162Scf00038g00842, Peaxi162Scf00864g00008, Peaxi162Scf00328g00618, Peaxi162Scf00833g00534,
Peaxi162Scf00065t00052, Peaxi162Scf00020g01815, Peaxi162Scf00227g00915, Peaxi162Scf00401g00023, Peaxi162Scf00549g00428, Peaxi162Scf00017g02718, Peaxi162Scf00290g00059, Peaxi162Scf00660g00116, Peaxi162Scf00424g00034, Peaxi162Scf00045g00539, Peaxi162Scf00987g00035, Peaxi162Scf00858g00217, Peaxi162Scf00128g01233, Peaxi162Scf00367g00092, Peaxi162Scf00252g00227, Peaxi162Scf00290g00313, Peaxi162Scf00073g00028, Peaxi162Scf00670g00347, Peaxi162Scf00701g00211, Peaxi162Scf00102g01739, Peaxi162Scf00558g00518, Peaxi162Scf00020g01027, Peaxi162Scf00171g00115, Peaxi162Scf00440g00015, Peaxi162Scf00269g01618,
Peaxi162Scf00017g00617, Peaxi162Scf00150g00125, Peaxi162Scf00945g00017, Peaxi162Scf00053g02216, Peaxi162Scf00037g01718, Peaxi162Scf00487g00054, Peaxi162Scf01067g00032, Peaxi162Scf01556g00005, Peaxi162Scf00001g00023, Peaxi162Scf00007g01221, Peaxi162Scf00017g00816, Peaxi162Scf00077g00085, Peaxi162Scf00008g00714, Peaxi162Scf00353g00743, Peaxi162Scf00190g01521, Peaxi162Scf00498g00438, Peaxi162Scf01082g00313, Peaxi162Scf00001g00212, Peaxi162Scf00498g00430, Peaxi162Scf00549g00014, Peaxi162Scf00017g02228, Peaxi162Scf00299g00335, Peaxi162Scf00045g01530, Peaxi162Scf00001g00412, Peaxi162Scf00303g01113,
Peaxi162Scf00708g00212, Peaxi162Scf00450g00854, Peaxi162Scf00201g00331, Peaxi162Scf00140g01214, Peaxi162Scf00480g00023, Peaxi162Scf00078g00078, Peaxi162Scf00646g00010, Peaxi162Scf00092g01520, Peaxi162Scf00359g00621, Peaxi162Scf00009g00081, Peaxi162Scf00986g00024, Peaxi162Scf00739g00431, Peaxi162Scf00060g02315, Peaxi162Scf00420g00155, Peaxi162Scf00083g00033, Peaxi162Scf00081g01717, Peaxi162Scf00588g00811, Peaxi162Scf00128g00729, Peaxi162Scf00058g00614, Peaxi162Scf00824g00021, Peaxi162Scf00057g02232, Peaxi162Scf00234g00410, Peaxi162Scf00024g00272, Peaxi162Scf00297g00214, Peaxi162Scf00036g00099,
Peaxi162Scf00037g01420, Peaxi162Scf00332g00433, Peaxi162Scf00553g00913, Peaxi162Scf00221g00028, Peaxi162Scf00304g00085, Peaxi162Scf00973g00317, Peaxi162Scf00129g01650, Peaxi162Scf00632g00311, Peaxi162Scf00890g00018, Peaxi162Scf00330g00719, Peaxi162Scf01097g00039, Peaxi162Scf01343g00146, Peaxi162Scf00139g00825, Peaxi162Scf00052g00115, Peaxi162Scf00700g00150, Peaxi162Scf00365g00211, Peaxi162Scf01312g00069, Peaxi162Scf00452g00334, Peaxi162Scf00095g00117, Peaxi162Scf00604g00026, Peaxi162Scf00088g01022, Peaxi162Scf00421g00612, Peaxi162Scf00860g00047, Peaxi162Scf00024g01711, Peaxi162Scf00166g01042,
Peaxi162Scf00089g00145, Peaxi162Scf00017g00227, Peaxi162Scf00191g00315, Peaxi162Scf00255g00011, Peaxi162Scf00430g00019, Peaxi162Scf00102g01135, Peaxi162Scf00009g00321, Peaxi162Scf00032g00077, Peaxi162Scf00492g00068, Peaxi162Scf00401g00417, Peaxi162Scf00362g00645, Peaxi162Scf00305g00521, Peaxi162Scf00010g00920, Peaxi162Scf01392g00009, Peaxi162Scf00314g00118, Peaxi162Scf00178g01015, Peaxi162Scf00450g00513, Peaxi162Scf00802g00123, Peaxi162Scf00379g00065, Peaxi162Scf00535g00618, Peaxi162Scf00171g01125, Peaxi162Scf00204g00614, Peaxi162Scf00009g00347, Peaxi162Scf00316g00045, Peaxi162Scf00732g00044,
Peaxi162Scf00169g00319, Peaxi162Scf00351g00616, Peaxi162Scf00007g00717, Peaxi162Scf00045g00323, Peaxi162Scf00937g00312, Peaxi162Scf00126g00324, Peaxi162Scf00527g00017, Peaxi162Scf00832g00019, Peaxi162Scf00462g00065, Peaxi162Scf01533g00005, Peaxi162Scf00020g01711, Peaxi162Scf00021g01723, Peaxi162Scf00285g00717, Peaxi162Scf00804g00017, Peaxi162Scf00127g00202, Peaxi162Scf00893g00434, Peaxi162Scf00254g00104, Peaxi162Scf00310t00081, Peaxi162Scf00957g00022, Peaxi162Scf00011g00627, Peaxi162Scf01310g00115, Peaxi162Scf00220g00010, Peaxi162Scf00023g02534, Peaxi162Scf00740g00233, Peaxi162Scf01132g00127,
Peaxi162Scf00011g01425, Peaxi162Scf00928g00136, Peaxi162Scf00406g00132, Peaxi162Scf00548g00028, Peaxi162Scf00070g00028, Peaxi162Scf00378g00112, Peaxi162Scf00612g00139, Peaxi162Scf00167g01325, Peaxi162Scf00074g00350, Peaxi162Scf00013g00084, Peaxi162Scf00313g00816, Peaxi162Scf00651g00636, Peaxi162Scf00102g01844, Peaxi162Scf00958g00014, Peaxi162Scf00658g00426, Peaxi162Scf00280g00051, Peaxi162Scf00839g00234, Peaxi162Scf00423g00221, Peaxi162Scf01149g00318, Peaxi162Scf00763g00046, Peaxi162Scf00171g00931, Peaxi162Scf00328g00053, Peaxi162Scf00002g00492, Peaxi162Scf00237g01212, Peaxi162Scf01039g10028,
Peaxi162Scf00312g00015, Peaxi162Scf00383g00055, Peaxi162Scf00434g00337, Peaxi162Scf00667g00615, Peaxi162Scf01372g00011, Peaxi162Scf00418g00009, Peaxi162Scf01543g00120, Peaxi162Scf00002g02720, Peaxi162Scf00066g01127, Peaxi162Scf00037g01327, Peaxi162Scf00006g00149, Peaxi162Scf00270g00024, Peaxi162Scf00546g00118, Peaxi162Scf00021g00312, Peaxi162Scf00679g00212, Peaxi162Scf00273g00320, Peaxi162Scf00111g01112, Peaxi162Scf00444g00847, Peaxi162Scf01269g00014, Peaxi162Scf00025g00166, Peaxi162Scf00317g00115, Peaxi162Scf00603g00029, Peaxi162Scf00740g00423, Peaxi162Scf00407g00518, Peaxi162Scf00392g00730,
Peaxi162Scf00160g01528, Peaxi162Scf00416g00214, Peaxi162Scf00077g00147, Peaxi162Scf00106g02319, Peaxi162Scf00444g00723, Peaxi162Scf00338g00116, Peaxi162Scf00584g00112, Peaxi162Scf00081g00189, Peaxi162Scf00362g00082, Peaxi162Scf00201g00332, Peaxi162Scf00146g00812, Peaxi162Scf00714g00427, Peaxi162Scf00420g00727, Peaxi162Scf01064g00116, Peaxi162Scf00532g00068, Peaxi162Scf00626g00416, Peaxi162Scf00006g00433, Peaxi162Scf00038g01323, Peaxi162Scf36127g00005, Peaxi162Scf00107g02025, Peaxi162Scf00441g00414, Peaxi162Scf00241g00117, Peaxi162Scf00577g00029, Peaxi162Scf00964g00153, Peaxi162Scf00057g00136,
Peaxi162Scf00179g00026, Peaxi162Scf00117g00919, Peaxi162Scf00314g00733, Peaxi162Scf00270g00520, Peaxi162Scf00269g01617, Peaxi162Scf00740g00225, Peaxi162Scf00292g00051, Peaxi162Scf00827g00010, Peaxi162Scf00314g00235, Peaxi162Scf00316g00058, Peaxi162Scf00280g00014, Peaxi162Scf00175g00016, Peaxi162Scf00631g00011, Peaxi162Scf01350g00014, Peaxi162Scf00299g10118, Peaxi162Scf00371g00087, Peaxi162Scf00422g00413, Peaxi162Scf00152g01233, Peaxi162Scf00248g00125, Peaxi162Scf00282g00515, Peaxi162Scf00145g00193, Peaxi162Scf00398g00018, Peaxi162Scf00003g02432, Peaxi162Scf00102g01220, Peaxi162Scf00114g00810,
Peaxi162Scf00947g00118, Peaxi162Scf00073g02224, Peaxi162Scf00601g00022, Peaxi162Scf00530g00821, Peaxi162Scf00500g00067, Peaxi162Scf00752g00310, Peaxi162Scf00332g00435, Peaxi162Scf00912g00134, Peaxi162Scf00991g00212, Peaxi162Scf00046g00527, Peaxi162Scf00020g00726, Peaxi162Scf00231t00001, Peaxi162Scf01079g00008, Peaxi162Scf20962g00002, Peaxi162Scf00286g00443, Peaxi162Scf00088g00819, Peaxi162Scf00261g00063, Peaxi162Scf01324g00245, Peaxi162Scf00299g00549, Peaxi162Scf01568g00001, Peaxi162Scf00036g00221, Peaxi162Scf00875g00318, Peaxi162Scf00074g00633, Peaxi162Scf00069g00081, Peaxi162Scf00102g00839,
Peaxi162Scf00673g00410, Peaxi162Scf00023g00102, Peaxi162Scf00684g00326, Peaxi162Scf00073g00224, Peaxi162Scf00040g00322, Peaxi162Scf00242g00118, Peaxi162Scf00069g02232, Peaxi162Scf00895g00039, Peaxi162Scf00314g00627, Peaxi162Scf00316g00055, Peaxi162Scf00280g00088, Peaxi162Scf00102g01717, Peaxi162Scf00162g00416, Peaxi162Scf00011g00029, Peaxi162Scf00084g00613, Peaxi162Scf00086g01511, Peaxi162Scf00316g00329, Peaxi162Scf00547g00104, Peaxi162Scf00201g00232, Peaxi162Scf00232g00530, Peaxi162Scf00851g00054, Peaxi162Scf00316g00521, Peaxi162Scf00104g00083, Peaxi162Scf03028g00012, Peaxi162Scf00822g00210,
Peaxi162Scf00928g00112, Peaxi162Scf00398g00615, Peaxi162Scf00890g00113, Peaxi162Scf00452g00720, Peaxi162Scf00518g00425, Peaxi162Scf00004g04618, Peaxi162Scf00739g00427, Peaxi162Scf00641g00059, Peaxi162Scf00745g00716, Peaxi162Scf00175g00523, Peaxi162Scf00003g01811, Peaxi162Scf00019g00016, Peaxi162Scf01051g00130, Peaxi162Scf00486g01025, Peaxi162Scf00084g00118

Regulon: Peaxi162Scf00427g00516 targets
